Organism: Pseudooceanicola albus. Proteins placed by automatic annotation (unreviewed entries).

Sub-pathway: isocitrate from oxaloacetate
Step 1 of 2: citrate synthase (unknown stereospecificity) (EC 2.3.3.16); citrate (Si)-synthase (EC 2.3.3.1). Genes: gltA (GR170_22635, A0A6L7GBA0)
  oxaloacetate + acetyl-CoA + H2O = citrate + CoA + H(+) [RHEA:16845]
Step 2 of 2: aconitate hydratase (EC 4.2.1.3); 2-methylisocitrate dehydratase (EC 4.2.1.99). Genes: acnA (GR170_03120, A0A6L7G2K5)
  citrate = D-threo-isocitrate [RHEA:10336]
  (2S,3R)-3-hydroxybutane-1,2,3-tricarboxylate = 2-methyl-cis-aconitate + H2O [RHEA:17941]

Sub-pathway: succinate from succinyl-CoA (ligase route)
Step 1 of 1: succinate--CoA ligase (ADP-forming) (EC 6.2.1.5); succinate--CoA ligase (GDP-forming) (EC 6.2.1.4). Genes: sucD (GR170_10130, A0A6L7G1G3)
  succinate + ATP + CoA = succinyl-CoA + ADP + phosphate [RHEA:17661]
  GTP + succinate + CoA = succinyl-CoA + GDP + phosphate [RHEA:22120]
Step 1 of 1: succinate--CoA ligase (ADP-forming) (EC 6.2.1.5); succinate--CoA ligase (GDP-forming) (EC 6.2.1.4); malate--CoA ligase (EC 6.2.1.9). Genes: sucC (GR170_10135, A0A6L7G2A0)
  succinate + ATP + CoA = succinyl-CoA + ADP + phosphate [RHEA:17661]
  GTP + succinate + CoA = succinyl-CoA + GDP + phosphate [RHEA:22120]
  (S)-malate + ATP + CoA = (S)-malyl-CoA + ADP + phosphate [RHEA:26193]

Sub-pathway: fumarate from succinate (eukaryal route)
Step 1 of 1: succinate dehydrogenase (EC 1.3.5.1). Genes: GR170_10185 (A0A6L7G2A9), sdhB (GR170_10190, A0A6L7G438)
  a quinone + succinate = fumarate + a quinol [RHEA:40523]

Sub-pathway: (S)-malate from fumarate
Step 1 of 1: fumarate hydratase (EC 4.2.1.2). Genes: fumC (GR170_06840, A0A6L7G4H2)
  (S)-malate = fumarate + H2O [RHEA:12460]

Not placed at a step:
Other members. Genes: sdhD (GR170_10180, A0A6L7G1H4), GR170_15950 (A0A6L7G7N4)

Pathway: tricarboxylic acid cycle (carbohydrate metabolism) in Pseudooceanicola albus.
